Organism: Zostera marina
Source: MapMan bin assignment (PLAZA 5.0)

Genes assigned to this bin (2):
- Zosma01g30980
- Zosma02g09960

MapMan bin: RNA processing > pre-mRNA splicing > U2-type-intron-specific major spliceosome > U1 small nuclear ribonucleoprotein particle (snRNP) > accessory protein activities > pre-mRNA-processing protein (PRP40A/B)
Identifier: 16.2.1.1.5.4
Parent bin: RNA processing > pre-mRNA splicing > U2-type-intron-specific major spliceosome > U1 small nuclear ribonucleoprotein particle (snRNP) > accessory protein activities
